Propanoate metabolism - Trametes versicolor
KEGG pathway tvs00640
Organism: Trametes versicolor (Eukaryotes > Fungi > Basidiomycetes > Agaricomycetes)
Projected from a reference pathway through KEGG orthologs, so not all of it need apply to this organism.
Only part of this genome's gene assignments is listed here.
Class: Metabolism > Carbohydrate metabolism

Reactions:
  Propanoyl-CoA <=> Propenoyl-CoA. Propanoyl-CoA + Oxygen <=> Propenoyl-CoA + Hydrogen peroxide (R12356, EC 1.3.3.6). Catalysed by acyl-CoA oxidase: TRAVEDRAFT_133733, TRAVEDRAFT_170256, TRAVEDRAFT_23749, TRAVEDRAFT_26215, TRAVEDRAFT_55970.
  Propenoyl-CoA <=> 3-Hydroxypropionyl-CoA. 3-Hydroxypropionyl-CoA <=> Propenoyl-CoA + H2O (R03045, EC 4.2.1.17, 4.2.1.-). Catalysed by enoyl-CoA hydratase: TRAVEDRAFT_74886; multifunctional beta-oxidation protein: TRAVEDRAFT_125356.
  Oxaloacetate + Propanoyl-CoA <=> 2-Methylcitrate. 2-Methylcitrate + CoA <=> Propanoyl-CoA + Oxaloacetate + H2O (R00931, EC 2.3.3.5). Catalysed by 2-methylcitrate synthase: TRAVEDRAFT_144973.
  (2S,3R)-3-Hydroxybutane-1,2,3-tricarboxylate <=> Succinate. (2S,3R)-3-Hydroxybutane-1,2,3-tricarboxylate <=> Pyruvate + Succinate (R00409, EC 4.1.3.30). Catalysed by isocitrate/methylisocitrate lyase: TRAVEDRAFT_157876, TRAVEDRAFT_166243.
  Propanoyl-CoA <=> Propionyladenylate. Propionyladenylate + CoA <=> AMP + Propanoyl-CoA (R00926, EC 6.2.1.1). Catalysed by acetyl-CoA synthetase: TRAVEDRAFT_67500.
  Propionyladenylate <=> Propanoate. ATP + Propanoate <=> Diphosphate + Propionyladenylate (R01354, EC 6.2.1.1). Catalysed by acetyl-CoA synthetase: TRAVEDRAFT_67500.
  Thiamin diphosphate + 2-Oxobutanoate => 2-(alpha-Hydroxypropyl)thiamine diphosphate. 2-Oxobutanoate + Thiamin diphosphate <=> 2-(alpha-Hydroxypropyl)thiamine diphosphate + CO2 (R10996, EC 1.2.4.4). Catalysed by 2-oxoisovalerate dehydrogenase E1 component subunit alpha: TRAVEDRAFT_75734.
  2-(alpha-Hydroxypropyl)thiamine diphosphate + Enzyme N6-(lipoyl)lysine <=> Enzyme N6-(S-propyldihydrolipoyl)lysine + Thiamin diphosphate (R10997, EC 1.2.4.4). Catalysed by 2-oxoisovalerate dehydrogenase E1 component subunit alpha: TRAVEDRAFT_75734.
  Enzyme N6-(S-propyldihydrolipoyl)lysine => Enzyme N6-(dihydrolipoyl)lysine + Propanoyl-CoA. Propanoyl-CoA + Enzyme N6-(dihydrolipoyl)lysine <=> CoA + Enzyme N6-(S-propyldihydrolipoyl)lysine (R10998, EC 2.3.1.168). Catalysed by 2-oxoisovalerate dehydrogenase E2 component (dihydrolipoyl transacylase): TRAVEDRAFT_42538.
  Enzyme N6-(dihydrolipoyl)lysine => Enzyme N6-(lipoyl)lysine. Enzyme N6-(dihydrolipoyl)lysine + NAD+ <=> Enzyme N6-(lipoyl)lysine + NADH + H+ (R07618, EC 1.8.1.4). Catalysed by dihydrolipoyl dehydrogenase: TRAVEDRAFT_127790.
  beta-Alanine <=> 3-Oxopropanoate. beta-Alanine + 2-Oxoglutarate <=> 3-Oxopropanoate + L-Glutamate (R00908, EC 2.6.1.19). Catalysed by 4-aminobutyrate aminotransferase: TRAVEDRAFT_43893.
  Acetyl-CoA => Malonyl-CoA. ATP + Acetyl-CoA + HCO3- <=> ADP + Orthophosphate + Malonyl-CoA (R00742, EC 6.4.1.2). Catalysed by acetyl-CoA carboxylase / biotin carboxylase 1: TRAVEDRAFT_123703.
  Succinate <=> Succinyl-CoA. GTP + Succinate + CoA <=> GDP + Orthophosphate + Succinyl-CoA (R00432, EC 6.2.1.4). Catalysed by succinyl-CoA synthetase alpha subunit: TRAVEDRAFT_41748; succinyl-CoA synthetase beta subunit: TRAVEDRAFT_158886.
